1891644.4 (emmamglass/ProbioticsAndWomensHealth): Pantothenate and CoA biosynthesis
Organism: Epidermidibacterium keratini
14 reactions and 21 genes.
The model file names no subsystems; reactions are grouped by the subsystem or pathway that their identifiers have in BiGG, VMH, KEGG or MetaCyc, so a group may be only a fragment of its pathway.
Identifiers like eke:EK0264_09105 are KEGG genes, often of other species, which seem to stand in for this genome's matching genes.

- 2 Pyruvate + H+ => ALCTT + CO2 in the cytosol. Acetolactate Synthase (EC 2.2.1.6), encoded by eke:EK0264_09105 or eke:EK0264_16840 or sls:SLINC_1016 or eke:EK0264_16845.
- NADPH + H+ + ALCTT <=> 2,3-Dihydroxy-isovalerate + NADP in the cytosol. 2,3-Dihydroxy-3-Methylbutanoate:Nadp+ Oxidoreductase (Isomerizing) (EC 1.1.1.86), encoded by halu:HUG12_08535 or eke:EK0264_16850.
- 2,3-Dihydroxy-isovalerate => H2O + 3-Methyl-2-oxobutanoate in the cytosol. 2,3-Dihydroxy-3-methylbutanoate hydro-lyase (EC 4.2.1.9), encoded by eke:EK0264_16830.
- H2O + 3-Methyl-2-oxobutanoate + 5-10-Methylenetetrahydrofolate <=> Tetrahydrofolate + 2-Dehydropantoate in the cytosol. 3-CH3-2-OXOBUTANOATE-OH-CH3-XFER-RXN (EC 2.1.2.11), encoded by eke:EK0264_13520.
- Pantoate + NADP <=> 2-Dehydropantoate + NADPH + H+ in the cytosol. (R)-Pantoate:NADP+ 2-oxidoreductase (EC 1.1.1.169), encoded by eke:EK0264_05470.
- apo-ACP + CoA <=> Adenosine 3-5-bisphosphate + ACP in the cytosol. CoA:apo-[acyl-carrier-protein] pantetheinephosphotransferase (EC 2.7.8.-, 2.7.8.7), encoded by eke:EK0264_14760 or eke:EK0264_10650 or ahm:TL08_17625.
- Pantetheine + ATP <=> Phosphopantetheine + ADP + H+ in the cytosol. ATP:pantothenate 4'-phosphotransferase (EC 2.7.1.33, 2.7.1.34), encoded by eke:EK0264_19020 or cms:CMS2660.
- Phosphopantetheine + ATP => Dephospho-CoA + PPi in the cytosol. Pantetheine-Phosphate Adenylyltransferase (EC 2.7.7.3), encoded by rhoz:GXP67_34180 or eke:EK0264_16995.
- ATP + Dephospho-CoA => ADP + CoA + H+ in the cytosol. Dephospho-Coa Kinase (EC 2.7.1.24), encoded by cyi:CBM981_2086 or svi:Svir_25920 or eke:EK0264_01420.
- N-Pantothenoylcysteine + ATP <=> ADP + H+ + (R)-4'-Phosphopantothenoyl-L-cysteine in the cytosol. ATP:pantothenate 4'-phosphotransferase (EC 2.7.1.33), encoded by eke:EK0264_19020 or cms:CMS2660.
- (R)-4'-Phosphopantothenoyl-L-cysteine + H+ => CO2 + Phosphopantetheine in the cytosol. N-[(R)-4'-Phosphopantothenoyl]-L-cysteine carboxy-lyase (EC 4.1.1.36), encoded by rpc:RPC_0380 or eke:EK0264_00990.
- PAN [extracellular] + H2O [cytosol] + ATP [cytosol] => ADP [cytosol] + Phosphate [cytosol] + H+ [cytosol] + PAN [cytosol]. ATP:pantothenate 4-phosphotransferase, no gene assigned.
- PAN + ATP <=> ADP + H+ + 4-phosphopantothenate in the cytosol. ATP:pantothenate 4'-phosphotransferase (EC 2.7.1.33), encoded by eke:EK0264_19020 or cms:CMS2660.
- 4-phosphopantothenate + CTP + L-Cysteine => PPi + CMP + 2 H+ + (R)-4'-Phosphopantothenoyl-L-cysteine in the cytosol. (R)-4'-Phosphopantothenate:L-Cysteine Ligase (EC 6.3.2.5), encoded by rpc:RPC_0380 or eke:EK0264_00990.